# beta-Alanine metabolism - Corynebacterium auriscanis
KEGG pathway caus00410
Organism: Corynebacterium auriscanis (Prokaryotes > Bacteria > Actinomycetota > Corynebacterium)
Projected from a reference pathway through KEGG orthologs, so not all of it need apply to this organism.
Only part of this genome's gene assignments is listed here.
Class: Metabolism > Metabolism of other amino acids

Reactions:
- Propanoyl-CoA <=> Propenoyl-CoA. Propanoyl-CoA + Oxygen <=> Propenoyl-CoA + Hydrogen peroxide (R12356, EC 1.3.3.6). Catalysed by acyl-CoA oxidase: mmgC4 (CAURIC_10425).
- Propenoyl-CoA <=> 3-Hydroxypropionyl-CoA. 3-Hydroxypropionyl-CoA <=> Propenoyl-CoA + H2O (R03045, EC 4.2.1.17). Catalysed by enoyl-CoA hydratase: echA1 (CAURIC_02490); 3-hydroxyacyl-CoA dehydrogenase / enoyl-CoA hydratase / 3-hydroxybutyryl-CoA epimerase: fadJ (CAURIC_01190).
- beta-Alanine <=> 3-Oxopropanoate. beta-Alanine + 2-Oxoglutarate <=> 3-Oxopropanoate + L-Glutamate (R00908, EC 2.6.1.55). Catalysed by taurine---2-oxoglutarate transaminase: tpa (CAURIC_03470).
- beta-Alanine => Pantothenate. ATP + (R)-Pantoate + beta-Alanine <=> AMP + Diphosphate + Pantothenate (R02473, EC 6.3.2.1). Catalysed by pantoate--beta-alanine ligase: panC (CAURIC_01955).
- L-Aspartate => beta-Alanine. L-Aspartate <=> beta-Alanine + CO2 (R00489, EC 4.1.1.11). Catalysed by aspartate 1-decarboxylase: panD (CAURIC_01985).
